Organism: Tepidimonas sediminis. Proteins placed by automatic annotation (unreviewed entries).

Sub-pathway: malonyl-CoA from acetyl-CoA
Step 1 of 1: biotin carboxylase (EC 6.3.4.14). Genes: accC (Tsedi_02277, A0A554WIH3)
  N(6)-biotinyl-L-lysyl-[protein] + hydrogencarbonate + ATP = N(6)-carboxybiotinyl-L-lysyl-[protein] + ADP + phosphate + H(+) [RHEA:13501]
Step 1 of 1: acetyl-CoA carboxytransferase (EC 2.1.3.15). Genes: accA (Tsedi_02085, A0A554WKA6), accD (Tsedi_01315, A0A554WQ77)
  N(6)-carboxybiotinyl-L-lysyl-[protein] + acetyl-CoA = N(6)-biotinyl-L-lysyl-[protein] + malonyl-CoA [RHEA:54728]

Not placed at a step:
Member: propionyl-CoA carboxylase (EC 6.4.1.3). Genes: accA1_2 (Tsedi_00353, A0A554WVB6)
  propanoyl-CoA + hydrogencarbonate + ATP = (S)-methylmalonyl-CoA + ADP + phosphate + H(+) [RHEA:23720]

Pathway: malonyl-CoA biosynthesis (lipid metabolism) in Tepidimonas sediminis.
